Organism: Seonamhaeicola algicola. Proteins placed by automatic annotation (unreviewed entries).

Member: starch synthase (EC 2.4.1.21). Genes: glgA (FUA26_03850, A0A5C7AW92)
  [(1->4)-alpha-D-glucosyl](n) + ADP-alpha-D-glucose = [(1->4)-alpha-D-glucosyl](n+1) + ADP + H(+) [RHEA:18189]
Other members. Genes: glgB (FUA26_03860, A0A5C7AW78)

Pathway: glycogen biosynthesis (glycan biosynthesis) in Seonamhaeicola algicola.
